Organism: Rattus norvegicus (translated from human by orthology)
Evidence: text mining, prediction, high-throughput screens or automatic expansion of pathway diagrams; not curated as such by hand

Text-mined or predicted regulation:
- Transcription factors without a cited paper, each regulates transcription of [this gene product]: Egr1, Ets1, Fos, Gata3 [PAZAR, DoRothEA confidence D]; Gata2 [ARACNe-GTEx, PAZAR, DoRothEA confidence D]; Hes1 [ReMap, DoRothEA confidence D]

Target: Cacng8
Identifier: F1M7K7